# Mismatch repair - Janibacter indicus
KEGG pathway jte03430
Organism: Janibacter indicus (Prokaryotes > Bacteria > Actinomycetota > Janibacter)
Genes are placed on KEGG's reference pathway by orthology. The organism may not use every step.
Class: Genetic Information Processing > Replication and repair

Genes
* ASJ30_03645: hypothetical protein [K03657; EC 5.6.2.4]
* ASJ30_03660: ATP-dependent DNA helicase [K03657; EC 5.6.2.4]
* ASJ30_11790: ATP-dependent DNA helicase PcrA [K03657; EC 5.6.2.4]
* ASJ30_03085: exodeoxyribonuclease VII large subunit [K03601; EC 3.1.11.6]
* ASJ30_03080: exodeoxyribonuclease VII small subunit [K03602; EC 3.1.11.6]
* ASJ30_07690: single-stranded DNA-binding protein [K03111]
* ASJ30_10575: hypothetical protein [K03111]
* ASJ30_16160: single-stranded DNA-binding protein [K03111]
* ASJ30_05915: DNA polymerase III subunit alpha [K02337; EC 2.7.7.7]
* ASJ30_00010: DNA polymerase III subunit beta [K02338; EC 2.7.7.7]
* ASJ30_09745: DNA polymerase III subunit delta [K02340; EC 2.7.7.7]
* ASJ30_12905: DNA polymerase III subunit delta' [K02341; EC 2.7.7.7]
* ASJ30_06605: endonuclease [K02342; EC 2.7.7.7]
* ASJ30_04520: aromatic ring-opening dioxygenase LigA [K01972; EC 6.5.1.2]
* ASJ30_14470: DNA methyltransferase [K06223; EC 2.1.1.72]
